Organism: Marchantia polymorpha
Source: MapMan bin assignment (MapMan store resource 538)

Genes assigned to this bin (2):
- mapoly0007s0253
- mapoly0109s0040

MapMan bin: Carbohydrate metabolism > sucrose metabolism > biosynthesis > sucrose-phosphate synthase
Identifier: 3.1.2.7
Parent bin: Carbohydrate metabolism > sucrose metabolism > biosynthesis
